One subsystem of Hypericibacter-adhaerens (paromita98/RECONSTRUCTION-OF-GENOME-SCALE-METABOLIC-MODEL), a genome-scale metabolic model of Hypericibacter adhaerens: 18 reactions.

reaction | equation | compartment | EC | gene rule | PMID
Tryptamine:oxygen oxidoreductase(deaminating)(flavin-containing) | H2O + O2 + Tryptamine -> H2O2 + NH3 + Indoleacetaldehyde | cytosol | 1.4.3.4, 1.4.3.9 | - | -
Tyramine:oxygen oxidoreductase(deaminating)(flavin-containing) | H2O + O2 + Tyramine -> H2O2 + NH3 + 4-Hydroxyphenylacetaldehyde | cytosol | 1.4.3.4, 1.4.3.9 | - | -
Aminoacetone:oxygen oxidoreductase(deaminating)(flavin-containing) | H2O + O2 + Aminoacetone -> H2O2 + NH3 + 2-Oxopropanal | cytosol | 1.4.3.4, 1.4.3.9 | - | -
4-[(1R)-2-Amino-1-hydroxyethyl]-1,2-benzenediol:oxygen oxidoreductase(deaminating)(flavin-containing) | H2O + O2 + Arterenol -> H2O2 + NH3 + 3,4-Dihydroxymandelaldehyde | cytosol | 1.4.3.4, 1.4.3.9 | - | -
Phenethylamine:oxygen oxidoreductase (deaminating) | H2O + O2 + Phenethylamine -> H2O2 + NH3 + alpha-Tolualdehyde | cytosol | 1.4.3.4, 1.4.3.9 | - | -
5-Hydroxytryptamine:oxygen oxidoreductase(deaminating)(flavin-containing) | H2O + O2 + Serotonin -> H2O2 + NH3 + 5-Hydroxyindoleacetaldehyde | cytosol | 1.4.3.4, 1.4.3.9 | - | -
4-[(1R)-1-Hydroxy-2-(methylamino)ethyl]-1,2-benzenediol:oxygen oxidoreductase(deaminating)(flavin-containing) | H2O + O2 + L-Adrenaline -> H2O2 + Methanamine + 3,4-Dihydroxymandelaldehyde | cytosol | 1.4.3.4, 1.4.3.9 | - | -
N-Acetylputrescine:oxygen oxidoreductase(deaminating)(flavin-containing) | H2O + O2 + N-Acetylputrescine -> H2O2 + NH3 + N4-Acetylaminobutanal | cytosol | 1.4.3.4, 1.4.3.9 | - | -
4-(2-Aminoethyl)-1,2-benzenediol:oxygen oxidoreductase(deaminating)(flavin-containing) | H2O + O2 + Dopamine -> H2O2 + NH3 + Protocatechuatealdehyde | cytosol | 1.4.3.4, 1.4.3.9 | - | -
N-Methylhistamine:oxygen oxidoreductase (deaminating) (copper-containing) | H2O + O2 + 3-Methylhistamine -> H2O2 + NH3 + Methylimidazoleacetaldehyde | cytosol | 1.4.3.4, 1.4.3.9 | - | -
3-Methoxytyramine:oxygen oxidoreductase (deaminating) (copper-containing) | H2O + O2 + 3-Methoxytyramine -> H2O2 + NH3 + 3-Methoxy-4-hydroxyphenylacetaldehyde | cytosol | 1.4.3.4, 1.4.3.9 | - | -
L-Normetanephrine:oxygen oxidoreductase (deaminating) (copper-containing) | H2O + O2 + L-Normetanephrine -> H2O2 + NH3 + 3-Methoxy-4-hydroxyphenylglycolaldehyde | cytosol | 1.4.3.4, 1.4.3.9 | - | -
L-Metanephrine:oxygen oxidoreductase (deaminating) (flavin-containing) | H2O + O2 + L-Metanephrine -> H2O2 + Methanamine + 3-Methoxy-4-hydroxyphenylglycolaldehyde | cytosol | 1.4.3.4, 1.4.3.9 | - | -
3-Hydroxykynurenamine:oxygen oxidoreductase(deaminating)(flavin-containing) | O2 + 3-Hydroxykynurenamine -> H2O2 + NH3 + Quinoline-4,8-diol | cytosol | 1.4.3.4, 1.4.3.9 | - | -
5-Hydroxykynurenamine:oxygen oxidoreductase(deaminating)(flavin-containing) | O2 + 5-Hydroxykynurenamine -> H2O2 + NH3 + Quinoline-4,6-diol | cytosol | 1.4.3.4, 1.4.3.9 | - | -
didemethylcitalopram:oxygen oxidoreductase(deaminating)(flavin-containing) | H2O + O2 + Didemethylcitalopram -> H2O2 + NH3 + Citalopram aldehyde | cytosol | 1.4.3.4, 1.4.3.9 | - | -
Citalopram:oxygen oxidoreductase(deaminating)(flavin-containing) | H2O + O2 + Citalopram -> H2O2 + (CH3)2NH + Citalopram aldehyde | cytosol | 1.4.3.4, 1.4.3.9 | - | -
Demethylcitalopram:oxygen oxidoreductase(deaminating)(flavin-containing) | H2O + O2 + Demethylcitalopram -> H2O2 + Methanamine + Citalopram aldehyde | cytosol | 1.4.3.4, 1.4.3.9 | - | -

Subsystem: melatonin degradation II